N-acetylmuramate degradation in Herbidospora solisilvae

Class: Amino-sugar metabolism. Proteins placed by automatic annotation (unreviewed entries).

Member: N-acetylmuramic acid 6-phosphate etherase (EC 4.2.1.126). Genes: murQ (GT755_36405, A0A7C9NMQ1)
  N-acetyl-D-muramate 6-phosphate + H2O = N-acetyl-D-glucosamine 6-phosphate + (R)-lactate [RHEA:26410]
